RNA biosynthesis > RNA polymerase II-dependent transcription > transcription co-activation > MEDIATOR complex > head module
Oryza sativa ssp. indica, MapMan bin assignment (PLAZA 5.0)

Identifier: 15.3.4.4.1
Parent bin: RNA biosynthesis > RNA polymerase II-dependent transcription > transcription co-activation > MEDIATOR complex
Child terms with annotated genes: RNA biosynthesis > RNA polymerase II-dependent transcription > transcription co-activation > MEDIATOR complex > head module > component MED6 (1); RNA biosynthesis > RNA polymerase II-dependent transcription > transcription co-activation > MEDIATOR complex > head module > component MED30 (1); RNA biosynthesis > RNA polymerase II-dependent transcription > transcription co-activation > MEDIATOR complex > head module > component MED8 (1); RNA biosynthesis > RNA polymerase II-dependent transcription > transcription co-activation > MEDIATOR complex > head module > component MED11 (2); RNA biosynthesis > RNA polymerase II-dependent transcription > transcription co-activation > MEDIATOR complex > head module > component MED17 (1); RNA biosynthesis > RNA polymerase II-dependent transcription > transcription co-activation > MEDIATOR complex > head module > component MED18 (1); RNA biosynthesis > RNA polymerase II-dependent transcription > transcription co-activation > MEDIATOR complex > head module > component MED19 (3); RNA biosynthesis > RNA polymerase II-dependent transcription > transcription co-activation > MEDIATOR complex > head module > component MED20 (1); RNA biosynthesis > RNA polymerase II-dependent transcription > transcription co-activation > MEDIATOR complex > head module > component MED22 (2); RNA biosynthesis > RNA polymerase II-dependent transcription > transcription co-activation > MEDIATOR complex > head module > component MED28 (1)

RNA biosynthesis > RNA polymerase II-dependent transcription > transcription co-activation > MEDIATOR complex > head module > component MED6 (1):
- OsR498G0611860600.01

RNA biosynthesis > RNA polymerase II-dependent transcription > transcription co-activation > MEDIATOR complex > head module > component MED30 (1):
OsR498G0408428400.01

RNA biosynthesis > RNA polymerase II-dependent transcription > transcription co-activation > MEDIATOR complex > head module > component MED8 (1):
OsR498G0306238300.01

RNA biosynthesis > RNA polymerase II-dependent transcription > transcription co-activation > MEDIATOR complex > head module > component MED11 (2):
- OsR498G0203126600.01
- OsR498G0204695900.01

RNA biosynthesis > RNA polymerase II-dependent transcription > transcription co-activation > MEDIATOR complex > head module > component MED17 (1):
OsR498G1222181100.01

RNA biosynthesis > RNA polymerase II-dependent transcription > transcription co-activation > MEDIATOR complex > head module > component MED18 (1):
OsR498G0203143300.01

RNA biosynthesis > RNA polymerase II-dependent transcription > transcription co-activation > MEDIATOR complex > head module > component MED19 (3):
- OsR498G0305491100.01
- OsR498G0306647100.01
- OsR498G1222099300.01

RNA biosynthesis > RNA polymerase II-dependent transcription > transcription co-activation > MEDIATOR complex > head module > component MED20 (1):
OsR498G0917552600.01

RNA biosynthesis > RNA polymerase II-dependent transcription > transcription co-activation > MEDIATOR complex > head module > component MED22 (2):
OsR498G0816321400.01, OsR498G0100113600.01

RNA biosynthesis > RNA polymerase II-dependent transcription > transcription co-activation > MEDIATOR complex > head module > component MED28 (1):
OsR498G0509767600.01
